Organism: Herpetotheres cachinnans. Proteins placed by automatic annotation (unreviewed entries).

Sub-pathway: N-acetyl-alpha-D-glucosamine 1-phosphate from alpha-D-glucosamine 6-phosphate (route I)
Step 1 of 2: glucosamine-phosphate N-acetyltransferase (EC 2.3.1.4). Genes: Gnpnat1 (HERCAC_R09285, A0A7L0G5Z5)
  D-glucosamine 6-phosphate + acetyl-CoA = N-acetyl-D-glucosamine 6-phosphate + CoA + H(+) [RHEA:10292]
Step 2 of 2: phosphoacetylglucosamine mutase (EC 5.4.2.3). Genes: Pgm3 (HERCAC_R10535, A0A7L0G2X5)
  N-acetyl-alpha-D-glucosamine 1-phosphate = N-acetyl-D-glucosamine 6-phosphate [RHEA:23804]

Sub-pathway: alpha-D-glucosamine 6-phosphate from D-fructose 6-phosphate
Step 1 of 1: glutamine--fructose-6-phosphate transaminase (isomerizing) (EC 2.6.1.16). Genes: Gfpt2 (HERCAC_R03042, A0A7L0GEB8), Gfpt1 (HERCAC_R00612, A0A7L0GYE0)
  D-fructose 6-phosphate + L-glutamine = D-glucosamine 6-phosphate + L-glutamate [RHEA:13237]

Pathway: UDP-N-acetyl-alpha-D-glucosamine biosynthesis (nucleotide-sugar biosynthesis) in Herpetotheres cachinnans.
